Organism: Arabidopsis thaliana
Source: MapMan bin assignment (PLAZA 5.0)

Genes assigned to this bin (1):
- AT2G43370 (RNA-binding (RRM/RBD/RNP motifs) family protein)

MapMan bin: RNA processing > pre-mRNA splicing > U12-type-intron-specific minor spliceosome > U11 small nuclear ribonucleoprotein particle (snRNP) > protein factor (U11-35K)
Identifier: 16.2.4.1.1
Parent bin: RNA processing > pre-mRNA splicing > U12-type-intron-specific minor spliceosome > U11 small nuclear ribonucleoprotein particle (snRNP)
